L-proline biosynthesis in Paulinella micropora

Class: Amino-acid biosynthesis. Proteins placed by automatic annotation (unreviewed entries).

Sub-pathway: L-glutamate 5-semialdehyde from L-glutamate
Step 2 of 2: glutamate-5-semialdehyde dehydrogenase (EC 1.2.1.41). Genes: proA (PMYN1_Chma794, A0A1L5YD26)
  L-glutamate 5-semialdehyde + phosphate + NADP(+) = L-glutamyl 5-phosphate + NADPH + H(+) [RHEA:19541]
